Sulfur relay system - Chrysoperla carnea
KEGG pathway ccrn04122
Organism: Chrysoperla carnea (Eukaryotes > Animals > Insects > other Insecta)
Genes are placed on KEGG's reference pathway by orthology. The organism may not use every step.
Class: Genetic Information Processing > Folding, sorting and degradation

Ubiquitin and ubiquitin-like proteins (Ubls) are signalling messengers that control many cellular functions, such as cell proliferation, apoptosis, and DNA repair. It is suggested that Ub-protein modification evolved from prokaryotic sulfurtransfer systems. Molybdenum cofactor (Moco) and thiamin are sulfur-containing cofactors whose biosynthesis includes a key sulfur transfer step that uses unique sulfur carrier proteins, MoaD and ThiS. Ubiquitin, MoaD, and ThiS are all structurally related proteins whose C-termini are activated through adenylation by homologous E1-like enzymes. s2T biosynthesis may share similar chemistry with Moco and thiamin synthesis. In Saccharomyces cerevisiae, Urm1 and Uba4 function as part of a ubl protein conjugation system, though they have sequence homology to bacterial sulfur-transfer enzymes and the ability to function in sulfur transfer.

## Interactions and regulation (reference wiring, genes placed by orthology)
- Ctu1 activates Ctu2.
- Nfs1 activates Uba4.
- Urm1 activates Uba4.
- Mocs2B binds Uba4 and Mocs2A.

## Genes
- Mocs2B (123292725): molybdopterin synthase catalytic subunit [K03635; EC 2.8.1.12]
- Nfs1 (123302575): cysteine desulfurase, mitochondrial [K04487; EC 2.8.1.7]
- Uba4 (123293250): sulfur carrier protein adenylyltransferase [K11996; EC 2.7.7.80, 2.8.1.11]
- Urm1 (123295812): ubiquitin related modifier 1 [K12161]
- Ctu1 (123296021): cytoplasmic tRNA 2-thiolation protein 1 [K14168; EC 2.7.7.-]
- Ctu2 (123301841): cytoplasmic tRNA 2-thiolation protein 2 [K14169]
- Mocs2A (123291855): molybdopterin synthase sulfur carrier subunit [K21232]
